Tetrahydrofolate biosynthesis in Corynebacterium hiratae

Class: Cofactor biosynthesis. Proteins placed by automatic annotation (unreviewed entries).

Sub-pathway: 2-amino-4-hydroxy-6-hydroxymethyl-7,8-dihydropteridine diphosphate from 7,8-dihydroneopterin triphosphate
Step 3 of 4: dihydroneopterin aldolase (EC 4.1.2.25); 7,8-dihydroneopterin oxygenase (EC 1.13.11.81). Genes: folB (FNY97_07805, A0A553FV42)
  7,8-dihydroneopterin = 6-hydroxymethyl-7,8-dihydropterin + glycolaldehyde [RHEA:10540]
  7,8-dihydroneopterin + O2 = 7,8-dihydroxanthopterin + glycolaldehyde + formate + H(+) [RHEA:45332]
Step 4 of 4: 2-amino-4-hydroxy-6-hydroxymethyldihydropteridine diphosphokinase (EC 2.7.6.3). Genes: folK (FNY97_07800, A0A553FV36)
  6-hydroxymethyl-7,8-dihydropterin + ATP = (7,8-dihydropterin-6-yl)methyl diphosphate + AMP + H(+) [RHEA:11412]

Sub-pathway: 7,8-dihydrofolate from 2-amino-4-hydroxy-6-hydroxymethyl-7,8-dihydropteridine diphosphate and 4-aminobenzoate
Step 1 of 2: dihydropteroate synthase (EC 2.5.1.15). Genes: folP (FNY97_07810, A0A2N6TSE9)
  (7,8-dihydropterin-6-yl)methyl diphosphate + 4-aminobenzoate = 7,8-dihydropteroate + diphosphate [RHEA:19949]

Not placed at a step:
Other members. Genes: folP (FNY97_09365, A0A553FSZ2), FNY97_06155 (A0A553FYG8)
